L-homocysteine biosynthesis in Ruminiclostridium sufflavum DSM 19573

Class: Amino-acid biosynthesis. Proteins placed by automatic annotation (unreviewed entries).

Sub-pathway: L-homocysteine from S-adenosyl-L-homocysteine
Step 1 of 1: adenosylhomocysteinase (EC 3.13.2.1). Genes: ahcY (LY28_01231, A0A318XM93)
  S-adenosyl-L-homocysteine + H2O = L-homocysteine + adenosine [RHEA:21708]
